Organism: Phycicoccus endophyticus JCM 31784, genome GCF_014395645.1 (Actinomycetota); 6 of 12 orthologous groups of one pathway present.

- CpaB, Flp/Tad pilus assembly protein CpaB/RcpC (COG3745): H9L10_RS01095 (WP_166101551.1, 222 aa), H9L10_RS13480 (WP_166101294.1, 243 aa)
- CpaE, Flp/Tad pilus assembly ATPase CpaE/TadZ, contains N-terminal REC/TadZ_N domain (COG4963): H9L10_RS13475 (WP_166101293.1, 557 aa)
- CpaF, Flp/Tad pilus assembly ATPase CpaF/TadA (COG4962): H9L10_RS02980 (WP_166102062.1, 409 aa), H9L10_RS11340 (WP_166102744.1, 381 aa), H9L10_RS13465 (WP_166101288.1, 439 aa)
- TadB, Flp/Tad pilus assembly platform protein TadB (COG4965): H9L10_RS02985 (WP_166102065.1, 290 aa), H9L10_RS02990 (WP_166102067.1, 310 aa), H9L10_RS13460 (WP_166101285.1, 307 aa)
- TadC, Flp/Tad pilus assembly platform protein TadC (COG2064): H9L10_RS15745 (WP_223179068.1, 160 aa)
- TadE, Flp/Tad pilus assembly protein TadE/TadG (TadG includes C-terminal von Willebrand factor A (vWFA) domain) (COG4961): H9L10_RS03000 (WP_166102073.1, 128 aa)
Not found in this genome: CpaA (COG4960), CpaC (COG4964), Flp (COG3847), RcpB (COG6008), TadD (COG5010), TadF (COG6007)

Pathway or system: Flp/Tad pili.
